A KEGG organism pathway
Organism: Dendronephthya gigantea (soft corals) (Eukaryotes > Animals > other Eumetazoa > Cnidarians)
Projected from a reference pathway through KEGG orthologs, so not all of it need apply to this organism.

[Reactions]
* Phenylpyruvate <=> L-Phenylalanine. L-Phenylalanine + 2-Oxoglutarate <=> Phenylpyruvate + L-Glutamate (R00694, EC 2.6.1.1, 2.6.1.5). Catalysed by tyrosine aminotransferase: 114516691, 114516692; aspartate aminotransferase, cytoplasmic: 114515897, 114516085, 114516086; aspartate aminotransferase, mitochondrial: 114517024, 114542603.
* Phenylpyruvate => 2-Hydroxyphenylacetate. Phenylpyruvate + Oxygen <=> 2-Hydroxyphenylacetate + CO2 (R01372, EC 1.13.11.27). Catalysed by 4-hydroxyphenylpyruvate dioxygenase: 114538229.
* 2-Phenylacetamide => Phenylacetic acid. 2-Phenylacetamide + H2O <=> Phenylacetic acid + Ammonia (R02540, EC 3.5.1.4). Catalysed by amidase: 114526244, 114526245, 114526246.
* L-Phenylalanine => trans-Cinnamate. L-Phenylalanine <=> trans-Cinnamate + Ammonia (R00697, EC 4.3.1.24). Catalysed by phenylalanine ammonia-lyase: 114527270.
* Phenethylamine <=> Phenylacetaldehyde. Phenethylamine + Oxygen + H2O <=> Phenylacetaldehyde + Ammonia + Hydrogen peroxide (R02613, EC 1.4.3.4). Catalysed by monoamine oxidase: 114524746, 114524747, 114524749, 114529174, 114543544.
* L-Phenylalanine => L-Tyrosine. Tetrahydrobiopterin + L-Phenylalanine + Oxygen <=> Dihydrobiopterin + L-Tyrosine + H2O (R01795, EC 1.14.16.1). Catalysed by phenylalanine-4-hydroxylase: 114520920.

This pathway is Phenylalanine metabolism - Dendronephthya gigantea (soft corals).
KEGG pathway dgt00360
Class: Metabolism > Amino acid metabolism
